MapMan bin: External stimuli response > light > UV-A/blue light > PLP-mediated photoperception > photoreceptor (PLP)
Species: Trochodendron aralioides
Database: MapMan bin assignment (PLAZA 5.0)
Identifier: 26.1.2.4.1
Parent bin: External stimuli response > light > UV-A/blue light > PLP-mediated photoperception

Genes assigned to this bin (2):
- TAR374G1408
- TAR622G1412
